DTTP biosynthesis in Desulfitobacterium chlororespirans DSM 11544

Class: Pyrimidine metabolism. Proteins placed by automatic annotation (unreviewed entries).

Member: thymidylate synthase (FAD) (EC 2.1.1.148). Genes: thyX (SAMN02745215_00468, A0A1M7S3E9)
  dUMP + (6R)-5,10-methylene-5,6,7,8-tetrahydrofolate + NADPH + H(+) = dTMP + (6S)-5,6,7,8-tetrahydrofolate + NADP(+) [RHEA:29043]
